Organism: Cucumis sativus L.
Source: MapMan bin assignment (PLAZA 5.0)

Genes assigned to this bin (27):
CsaV3_3G016680, CsaV3_6G008050, CsaV3_5G020710, CsaV3_1G004660, CsaV3_5G028970, CsaV3_5G033950, CsaV3_6G051860, CsaV3_5G029900, CsaV3_5G032590, CsaV3_1G002990, CsaV3_1G002280, CsaV3_5G006010, CsaV3_6G005960, CsaV3_1G003610, CsaV3_6G014130, CsaV3_1G006070, CsaV3_4G008400, CsaV3_1G012680, CsaV3_1G006490, CsaV3_6G039820, CsaV3_4G033270, CsaV3_6G015230, CsaV3_1G005330, CsaV3_4G010350, CsaV3_3G020440,
CsaV3_3G026870, CsaV3_5G039160

MapMan bin: RNA biosynthesis > transcriptional regulation > transcription factor (TCP)
Identifier: 15.5.19
Parent bin: RNA biosynthesis > transcriptional regulation
